TRNA-queuosine biosynthesis in Aristophania vespae

Class: tRNA modification. Proteins placed by automatic annotation (unreviewed entries).

Member: preQ1 synthase (EC 1.7.1.13). Genes: queF (GT348_01295, A0A6P1NC45)
  7-aminomethyl-7-carbaguanine + 2 NADP(+) = 7-cyano-7-carbaguanine + 2 NADPH + 3 H(+) [RHEA:13409]
Member: tRNA-guanosine(34) preQ1 transglycosylase (EC 2.4.2.29). Genes: tgt (GT348_06545, A0A6P1NIQ9)
  7-aminomethyl-7-carbaguanine + guanosine(34) in tRNA = 7-aminomethyl-7-carbaguanosine(34) in tRNA + guanine [RHEA:24104]
Member: S-adenosylmethionine:tRNA ribosyltransferase-isomerase (EC 2.4.99.17). Genes: queA (GT348_06540, A0A6P1NF45)
  7-aminomethyl-7-carbaguanosine(34) in tRNA + S-adenosyl-L-methionine = epoxyqueuosine(34) in tRNA + adenine + L-methionine + 2 H(+) [RHEA:32155]
